Polycyclic aromatic hydrocarbon degradation - Stutzerimonas stutzeri CCUG 29243
KEGG pathway psc00624
Organism: Stutzerimonas stutzeri CCUG 29243 (Prokaryotes > Bacteria > other Gammaproteobacteria > Stutzerimonas)
Genes are placed on KEGG's reference pathway by orthology. The organism may not use every step.
Class: Metabolism > Xenobiotics biodegradation and metabolism

Reactions:
  Fluorene => Fluoren-9-ol. Fluorene + Oxygen + NADH + H+ <=> Fluoren-9-ol + NAD+ + H2O (R05422, EC 1.14.12.12). Catalysed by naphthalene 1,2-dioxygenase ferredoxin component: A458_06730; naphthalene 1,2-dioxygenase subunit alpha: A458_06725; naphthalene 1,2-dioxygenase subunit beta: A458_06720; naphthalene 1,2-dioxygenase ferredoxin reductase component: A458_06735.
  Fluorene => (+)-(3S,4R)-cis-3,4-Dihydroxy-3,4-dihydrofluorene. Fluorene + Oxygen + NADH + H+ <=> (+)-(3S,4R)-cis-3,4-Dihydroxy-3,4-dihydrofluorene + NAD+ (R05423, EC 1.14.12.12). Catalysed by naphthalene 1,2-dioxygenase ferredoxin component: A458_06730; naphthalene 1,2-dioxygenase subunit alpha: A458_06725; naphthalene 1,2-dioxygenase subunit beta: A458_06720; naphthalene 1,2-dioxygenase ferredoxin reductase component: A458_06735.
  Salicylate => Catechol. Salicylate + Oxygen + NADH + H+ <=> Catechol + CO2 + NAD+ + H2O (R00818, EC 1.14.13.1). Catalysed by salicylate hydroxylase: A458_06545.
  1-Hydroxy-2-naphthoate <=> Naphthalene-1,2-diol. 1-Hydroxy-2-naphthoate + NADH + H+ + Oxygen <=> Naphthalene-1,2-diol + CO2 + NAD+ + H2O (R05632, EC 1.14.13.1). Catalysed by salicylate hydroxylase: A458_06545.
  Anthracene => Anthracene-cis-1,2-dihydrodiol. Anthracene + Oxygen + NADH + H+ <=> Anthracene-cis-1,2-dihydrodiol + NAD+ (R07704, EC 1.14.12.12). Catalysed by naphthalene 1,2-dioxygenase ferredoxin component: A458_06730; naphthalene 1,2-dioxygenase subunit alpha: A458_06725; naphthalene 1,2-dioxygenase subunit beta: A458_06720; naphthalene 1,2-dioxygenase ferredoxin reductase component: A458_06735.
  Anthracene-cis-1,2-dihydrodiol => 1,2-Anthracenediol. Anthracene-cis-1,2-dihydrodiol + NAD+ <=> 1,2-Anthracenediol + NADH + H+ (R07705, EC 1.3.1.29). Catalysed by cis-1,2-dihydro-1,2-dihydroxynaphthalene/dibenzothiophene dihydrodiol dehydrogenase: A458_06715.
  Benzo[a]pyrene => Benzo[a]pyrene-cis-9,10-dihydrodiol. Benzo[a]pyrene + Oxygen + NADH + H+ <=> Benzo[a]pyrene-cis-9,10-dihydrodiol + NAD+ (R09159, EC 1.14.12.12). Catalysed by naphthalene 1,2-dioxygenase ferredoxin component: A458_06730; naphthalene 1,2-dioxygenase subunit alpha: A458_06725; naphthalene 1,2-dioxygenase subunit beta: A458_06720; naphthalene 1,2-dioxygenase ferredoxin reductase component: A458_06735.
  Benzo[a]pyrene-cis-9,10-dihydrodiol => 9,10-Dihydroxybenzo[a]pyrene. Benzo[a]pyrene-cis-9,10-dihydrodiol + NAD+ <=> 9,10-Dihydroxybenzo[a]pyrene + NADH + H+ (R09183, EC 1.3.1.29). Catalysed by cis-1,2-dihydro-1,2-dihydroxynaphthalene/dibenzothiophene dihydrodiol dehydrogenase: A458_06715.
  cis-4,5-Dihydroxy-4,5-dihydropyrene => 4,5-Dihydroxypyrene. cis-4,5-Dihydroxy-4,5-dihydropyrene + NAD+ <=> 4,5-Dihydroxypyrene + NADH + H+ (R09162, EC 1.3.1.29). Catalysed by cis-1,2-dihydro-1,2-dihydroxynaphthalene/dibenzothiophene dihydrodiol dehydrogenase: A458_06715.

Compounds on the reference map, across all species:
Catechol; 3,4-Dihydroxybenzoate; 3-Hydroxybenzoate; Salicylate; 3-Carboxy-cis,cis-muconate; 3-(2-Hydroxyphenyl)propanoate; Indanone; Phthalate; Dihydrocoumarin; Naphthalene-1,2-diol; 2-Carboxybenzaldehyde; Phenanthrene-3,4-diol; 1-Hydroxy-2-naphthoate; 3,4-Dihydroxyphthalate; 4,5-Dihydroxyphthalate; (+)-cis-3,4-Dihydrophenanthrene-3,4-diol; 4-Carboxy-2-hydroxymuconate semialdehyde; cis-4,5-Dihydroxycyclohexa-1(6),2-diene-1,2-dicarboxylate; (3S,4R)-3,4-Dihydroxycyclohexa-1,5-diene-1,4-dicarboxylate; Terephthalate; 4-Hydroxyphthalate; Fluoren-9-ol; Fluoren-9-one; Benzo[a]pyrene; Fluorene; 3,4-Dihydroxyfluorene; 2-Hydroxy-4-(1-oxo-1,3-dihydro-2H-inden-2-ylidene)-but-2-enoic acid; 2-Formyl-1-indanone; 3-Hydroxy-1-indanone; (+)-(3S,4R)-cis-3,4-Dihydroxy-3,4-dihydrofluorene; 3,4-Dihydroxy-3,4-dihydro-9-fluorenone; 4-Hydroxy-9-fluorenone; 1,2-Dihydroxyfluorene; 2-Hydroxy-4-(2-oxo-1,3-dihydro-2H-inden-1-ylidene)but-2-enoic acid; 1-Formyl-2-indanone; 2-Indanone; 3-Isochromanone; Phenanthrene; 2-Hydroxy-2H-benzo[h]chromene-2-carboxylate; cis-4-(1'-Hydroxynaphth-2'-yl)-2-oxobut-3-enoate; 1-Hydroxy-2-naphthaldehyde; trans-9(S),10(S)-Dihydrodiolphenanthrene; Phenanthrene-9,10-oxide; 9-Hydroxyphenanthrene; Phenanthrene-1,2-oxide; 1-Phenanthrol; 1-Methoxyphenanthrene; Anthracene; Pyrene; 1-Hydroxypyrene; (3Z)-4-(2-Carboxyphenyl)-2-oxobut-3-enoate; Anthracene-cis-1,2-dihydrodiol; 1,2-Anthracenediol; Anthracene-9,10-dihydrodiol; 9,10-Dihydroxyanthracene; Anthraquinone; 1-Methoxy-2-hydroxyanthracene; 3-(2-Carboxyvinyl)naphthalene-2-carboxylic acid; 4-(3-Hydroxy-2-naphthyl)-2-oxobut-3-enoic acid; 6,7-Benzocoumarin; 3-Hydroxy-2-naphthoate; 2,3-Dihydroxynaphthalene; 3-[6-(Carboxymethylene)cyclohexa-2,4-dien-1-ylidene]-2-oxopropanate; 1,2-Dihydrophthalic acid; 1-Hydro-1,1a-dihydroxy-9-fluorenone; 2,3-Dihydroxy-2'-carboxybiphenyl; 2-Hydroxy-6-oxo-6-(2-carboxyphenyl)-hexa-2,4-dienoate; cis-4,5-Dihydroxy-4,5-dihydropyrene; 4,5-Dihydroxypyrene; Pyrene-4,5-dione; Phenanthrene-4,5-dicarboxylate; Phenanthrene-4-carboxylate; Pyrene-4,5-oxide; trans-4,5-Dihydroxy-4,5-dihydropyrene; cis-3,4-Phenanthrenedihydrodiol-4-carboxylate; Pyrene-1,6-dione; Pyrene-1,8-dione; 1-Methoxypyrene; 1,6-Dimethoxypyrene; 1-Hydroxy-6-methoxypyrene; 1-Methoxypyrene-6,7-oxide; 1,6-Dihydroxypyrene; 1,8-Dihydroxypyrene; 1-Hydroxypyrene-6,7-oxide; 1-Hydroxypyrene-7,8-oxide; Pyrene-1,2-oxide; 1-Pyrenylsulfate; Benzo[a]pyrene-cis-4,5-dihydrodiol; cis-4-(7-Hydroxtpyren-8-yl)-2-oxobut-3-enoate; cis-4-(8-Hydroxypyren-7-yl)-2-oxobut-3-enoate; 7,8-Dihydropyrene-8-carboxylate; 7,8-Dihydropyrene-7-carboxylate; Benzo[a]pyrene-cis-7,8-dihydrodiol; Benzo[a]pyrene-cis-9,10-dihydrodiol; 4,5-Chrysenedicarboxylate; 9,10-Dihydroxybenzo[a]pyrene; 4,5-Dihydroxybenzo[a]pyrene; 11,12-Dihydroxybenzo[a]pyrene; 10-Oxabenzo[def]chrysen-9-one; 5-Chrysenecarboxylate; 4-Chrysenecarboxylate; Benzo[a]pyrene-cis-11,12-dihydrodiol; Benzo[a]pyrene-trans-11,12-dihydrodiol; Benzo[a]pyrene-11,12-epoxide; Phthalate 3,4-cis-dihydrodiol; 4-(2-Hydroxyethoxycarbonyl)benzoate; Poly(ethylene terephthalate)

Related pathways:
  Benzoate degradation; Naphthalene degradation
